Organism: Durio zibethinus
Source: MapMan bin assignment (PLAZA 5.0)

Carbon-carbon lyase (1):
Duzib187G1347

Carbon-oxygen lyase (12):
Duzib093G1966 Duzib235G1049 Duzib106G0355 Duzib106G1594 Duzib213G0094 Duzib192G0410 Duzib151G0018 Duzib205G0673 Duzib106G0600 Duzib213G0228 Duzib101G0002 Duzib192G0600

Carbon-nitrogen lyase (15):
Duzib128G0487 Duzib128G0841 Duzib147G1164 Duzib150G1580 Duzib151G1075 Duzib168G1866 Duzib168G1988 Duzib205G0017 Duzib212G0083 Duzib213G0254 Duzib213G0679 Duzib213G0970 Duzib264G0060 Duzib264G0130 Duzib264G0589

Carbon-sulfur lyase (4):
Duzib068G1028, Duzib084G0719, Duzib205G0964, Duzib205G1374

MapMan bin: Enzyme classification > EC_4 lyases
Identifier: 50.4
Parent bin: Enzyme classification
Child terms with annotated genes: Enzyme classification > EC_4 lyases > EC_4.1 carbon-carbon lyase (1); Enzyme classification > EC_4 lyases > EC_4.2 carbon-oxygen lyase (12); Enzyme classification > EC_4 lyases > EC_4.3 carbon-nitrogen lyase (15); Enzyme classification > EC_4 lyases > EC_4.4 carbon-sulfur lyase (4)
